Organism: Aquipseudomonas campi. Proteins placed by automatic annotation (unreviewed entries).

Sub-pathway: L-homocysteine from S-adenosyl-L-homocysteine
Step 1 of 1: adenosylhomocysteinase (EC 3.13.2.1). Genes: HNE05_16730 (A0A6M8FYK1)
  S-adenosyl-L-homocysteine + H2O = L-homocysteine + adenosine [RHEA:21708]

Pathway: L-homocysteine biosynthesis (amino-acid biosynthesis) in Aquipseudomonas campi.
